# Protein modification > phosphorylation > TKL protein kinase superfamily > LRR-X protein kinase families > protein kinase (LRR-Xc)

Organism: Petunia axillaris
Source: MapMan bin assignment (PLAZA 5.0)

Genes assigned to this bin (3):
- Peaxi162Scf00493g00114
- Peaxi162Scf00003g00403
- Peaxi162Scf00310g00823

Identifier: 18.4.1.10.3
Parent bin: Protein modification > phosphorylation > TKL protein kinase superfamily > LRR-X protein kinase families
